# Phenylalanine metabolism - Sulfurimonas denitrificans
KEGG pathway tdn00360
Organism: Sulfurimonas denitrificans (Prokaryotes > Bacteria > Campylobacterota > Sulfurimonas)
The steps and any description are KEGG's general ones. This genome's genes are matched to them by orthology.
Class: Metabolism > Amino acid metabolism

[Reactions]
* Phenylpyruvate <=> L-Phenylalanine. L-Phenylalanine + 2-Oxoglutarate <=> Phenylpyruvate + L-Glutamate (R00694, EC 2.6.1.1, 2.6.1.9). Catalysed by aspartate aminotransferase: Suden_1134; histidinol-phosphate aminotransferase: Suden_0471.
